MapMan bin: Nutrient uptake > nitrogen assimilation > glutamate deamination > glutamate dehydrogenase
Species: Solanum lycopersicum
Database: MapMan bin assignment (PLAZA 5.0)
Identifier: 25.1.5.1
Parent bin: Nutrient uptake > nitrogen assimilation > glutamate deamination

Genes assigned to this bin (5):
LOC101246116, LOC101257803, gdh1, Solyc05g052100.3, LOC101252088
